One subsystem of EMBL GEMs Prosthecochloris aestuarii DSM 271, a genome-scale metabolic model of Prosthecochloris aestuarii DSM 271: 49 reactions and 23 genes.
The model file names no subsystems; reactions are grouped by the subsystem or pathway that their identifiers have in BiGG, VMH, KEGG or MetaCyc, so a group may be only a fragment of its pathway.

- D-Arabinose 5-phosphate + H2O + Phosphoenolpyruvate => 3-Deoxy-D-manno-octulosonate 8-phosphate + Phosphate in the cytosol. 3-deoxy -D-manno-octulosonic -acid 8-phosphate synthase (EC 2.5.1.55), encoded by WP_012506702.1.
- H2O + 3-Deoxy-D-manno-octulosonate 8-phosphate => 3-Deoxy-D-manno-2-octulosonate + Phosphate in the cytosol. 3-deoxy-manno-octulosonate-8-phosphatase (EC 3.1.3.45), encoded by WP_012505489.1.
- CTP + 3-Deoxy-D-manno-2-octulosonate => CMP-3-deoxy-D-manno-octulosonate + Diphosphate in the cytosol. 3-deoxy-manno-octulosonate cytidylyltransferase (EC 2.7.7.38), encoded by WP_012506411.1.
- CMP-3-deoxy-D-manno-octulosonate + 2,3,2'3'-Tetrakis(beta-hydroxymyristoyl)-D-glucosaminyl-1,6-beta-D-glucosamine 1,4'-bisphosphate => CMP + H+ + KDO-lipid IV(A) in the cytosol. 3-deoxy-D-manno-octulosonic acid transferase (EC 2.4.99.12), encoded by WP_012505304.1.
- CMP-3-deoxy-D-manno-octulosonate + KDO-lipid IV(A) => CMP + H+ + KDO(2)-lipid IV(A) in the cytosol. 3-deoxy-D-manno-octulosonic acid transferase (EC 2.4.99.13), encoded by WP_012505304.1.
- Dodecanoyl-ACP (n-C12:0ACP) + KDO(2)-lipid IV(A) => Acyl carrier protein + KDO(2)-lipid IV(A) with laurate in the cytosol. Endotoxin Synthesis (lauroyl transferase) (EC 2.3.1.241), encoded by WP_012504937.1.
- (R)-3-Hydroxytetradecanoyl-[acyl-carrier protein] + UDP-N-acetyl-D-glucosamine <=> Acyl carrier protein + UDP-3-O-(3-hydroxytetradecanoyl)-N-acetylglucosamine in the cytosol. UDP-N-acetylglucosamine acyltransferase (EC 2.3.1.129), encoded by WP_012506559.1 or (WP_012504770.1 and WP_012506559.1).
- (R)-3-Hydroxytetradecanoyl-[acyl-carrier protein] + UDP-2-N-acetylglucose-2,3-diamine <=> Acyl carrier protein + H+ + UDP-3-N-(3-hydroxytetradecanoyl)-2-N-acetylglucosediamine in the cytosol. UDP-2-N-acetylglucose-2,3-diamine acyltransferase, encoded by WP_012506559.1.
- H2O + UDP-3-N-(3-hydroxytetradecanoyl)-2-N-acetylglucosediamine => Acetate + UDP-3-N-(3-hydroxytetradecanoyl)-glucose-2,3-diamine in the cytosol. UDP-3-N-2-N-acetylglucosediamine deacetylase, no gene assigned.
- (R)-3-Hydroxytetradecanoyl-[acyl-carrier protein] + UDP-3-N-(3-hydroxytetradecanoyl)-glucose-2,3-diamine => Acyl carrier protein + H+ + UDP-2,3-bis(3-hydroxytetradecanoyl)glucosediamine in the cytosol. UDP-3-N-(3-hydroxymyristoyl)glucosediamine 2-N-acyltransferase, encoded by WP_012506044.1.
- 2,3-Bis(3-hydroxytetradecanoyl)-beta-D-glucosediamine 1-phosphate + UDP-2,3-bis(3-hydroxytetradecanoyl)glucosediamine => H+ + UDP + Lipid A Disaccharide (glucosediaminyl) in the cytosol. Lipid A disaccaride synthase (glucosediaminyl), encoded by WP_012505006.1.
- ATP + Lipid A Disaccharide (glucosediaminyl) => ADP + H+ + 2,3,2'3'-Tetrakis(beta-hydroxymyristoyl)-D-glucosaminyl-1,6-beta-D-glucosediaminyl 1,4'-bisphosphate in the cytosol. Tetraacyldisaccharide 4'kinase (glucosediaminyl), encoded by WP_012505078.1.
- CMP-3-deoxy-D-manno-octulosonate + 2,3,2'3'-Tetrakis(beta-hydroxymyristoyl)-D-glucosaminyl-1,6-beta-D-glucosediaminyl 1,4'-bisphosphate => CMP + H+ + KDO-lipid IV(A) (glucosediaminyl) in the cytosol. 3-deoxy-D-manno-octulosonic acid transferase (glucosediaminyl), encoded by WP_012505304.1.
- CMP-3-deoxy-D-manno-octulosonate + KDO-lipid IV(A) (glucosediaminyl) => CMP + H+ + KDO(2)-lipid IV(A) (glucosediaminyl) in the cytosol. 3-deoxy-D-manno-octulosonic acid transferase (glucosediaminyl), encoded by WP_012505304.1.
- Dodecanoyl-ACP (n-C12:0ACP) + KDO(2)-lipid IV(A) (glucosediaminyl) => Acyl carrier protein + KDO(2)-lipid IV(A) with laurate (glucosediaminyl) in the cytosol. Endotoxin Synthesis (lauroyl transferase) (glucosediaminyl), encoded by WP_012504937.1.
- Myristoyl-ACP (n-C14:0ACP) + KDO(2)-lipid IV(A) with laurate (glucosediaminyl) => Acyl carrier protein + KDO(2)-lipid (A) (glucosediaminyl) in the cytosol. Endotoxin Synthesis (myristoyl transferase) (glucosediaminyl), no gene assigned.
- ADP-L-glycero-D-manno-heptose + KDO(2)-lipid (A) (glucosediaminyl) => ADP + H+ + Heptosyl-kdo2-lipidA (glucosediaminyl) in the cytosol. Heptosyltransferase I (LPS core synthesis) (glucosediaminyl), no gene assigned.
- ADP-L-glycero-D-manno-heptose + Heptosyl-kdo2-lipidA (glucosediaminyl) => ADP + H+ + Heptosyl-heptosyl-kdo2-lipidA (glucosediaminyl) in the cytosol. Heptosyltransferase II (LPS core synthesis) (glucosediaminyl), encoded by WP_012504752.1.
- UDPglucose + Heptosyl-heptosyl-kdo2-lipidA (glucosediaminyl) => H+ + UDP + Glucosyl-heptosyl-heptosyl-kdo2-lipidA (glucosediamine) in the cytosol. Glucosyltransferase (LPS core synthesis) (glucosediamine) (glucosyl-(1->4Hep1)-heptosyl-(1->3)-heptosyl-(1->5)-kdo2-lipidA), no gene assigned.
- ADP-L-glycero-D-manno-heptose + Glucosyl-heptosyl-heptosyl-kdo2-lipidA (glucosediamine) => ADP + H+ + Heptosyl-glucosyl-heptosyl-heptosyl-kdo2-lipidA (glucosediamine) in the cytosol. Heptosyltransferase (LPS core synthesis) (glucosediamine) (heptosyl-(1->3Hep2)-glucosyl-(1->4Hep1)-heptosyl-(1->3)-heptosyl-(1->5)-kdo2-lipidA), no gene assigned.
- ATP [cytosol] + H2O [cytosol] + Heptosyl-glucosyl-heptosyl-heptosyl-kdo2-lipidA (glucosediamine) [cytosol] => ADP [cytosol] + H+ [cytosol] + Phosphate [cytosol] + Heptosyl-glucosyl-heptosyl-heptosyl-kdo2-lipidA (glucosediamine) [periplasm]. Geobacter metallireucens modelified lipid A transport via ABC system (periplasm), encoded by WP_012504941.1.
- Undecaprenyl phosphate-4-amino-4-deoxy-L-arabinose + Heptosyl-glucosyl-heptosyl-heptosyl-kdo2-lipidA (glucosediamine) => Undecaprenyl phosphate + 4-Amino-4-deoxy-L-arabinose modified core oligosaccharide lipid A (G. metallireducens, variant 2) in the periplasm. 4-amino-4-deoxy-L-arabinotransferase (LPS lipid A modification, periplasmic face of membrane)), encoded by WP_012506221.1.
- ATP [cytosol] + H2O [cytosol] + 4-Amino-4-deoxy-L-arabinose modified core oligosaccharide lipid A (G. metallireducens, variant 2) [periplasm] => ADP [cytosol] + H+ [cytosol] + Phosphate [cytosol] + 4-Amino-4-deoxy-L-arabinose modified core oligosaccharide lipid A (G. metallireducens, variant 2) [extracellular space]. G. metallireducens core lipid A transport via ABC system (periplasm to extracellular), no gene assigned.
- Undecaprenyl phosphate [periplasm] => Undecaprenyl phosphate [cytosol]. Undecaprenyl phosphate transport (cytoplasm to periplasm), no gene assigned.
- Undecaprenyl phosphate + UDPgalactose => UMP + Undecaprenyl-diphosphate-galactose in the cytosol. Galactosyltransferase LPS O antigen biosynthesis, no gene assigned.
- DTDP-L-rhamnose + Undecaprenyl-diphosphate-galactose => DTDP + H+ + Undecaprenyl-diphosphate-galactose-rhamnose in the cytosol. Rhamnosyl transferase LPS O antigen biosynthesis, no gene assigned.
- GDP-D-mannose + Undecaprenyl-diphosphate-galactose-rhamnose => GDP + H+ + Undecaprenyl-diphosphate-galactose-rhamnose-mannose in the cytosol. Mannosyl transferase LPS O antigen biosynthesis, no gene assigned.
- Undecaprenyl-diphosphate-galactose-rhamnose-mannose + CDP-abequose => CDP + H+ + Undecaprenyl diphosphate galactose-rhamnose-mannose-abequose in the cytosol. Abequosyl transferase LPS O antigen biosynthesis, no gene assigned.
- H2O + UDP-2,3-bis(3-hydroxytetradecanoyl)glucosediamine => 2 H+ + UMP + 2,3-Bis(3-hydroxytetradecanoyl)-beta-D-glucosediamine 1-phosphate in the cytosol. UDP-N-2,N-3-di-(3-hydroxyacyl)glucosediamine pyrophosphatase, no gene assigned.
- H2O + UDP-3-O-(3-hydroxytetradecanoyl)-N-acetylglucosamine => Acetate + UDP-3-O-(3-hydroxytetradecanoyl)-D-glucosamine in the cytosol. UDP-3-O-acetylglucosamine deacetylase (EC 3.5.1.108), encoded by WP_012505092.1.
- (R)-3-Hydroxytetradecanoyl-[acyl-carrier protein] + UDP-3-O-(3-hydroxytetradecanoyl)-D-glucosamine => Acyl carrier protein + H+ + UDP-2,3-bis(3-hydroxytetradecanoyl)glucosamine in the cytosol. UDP-3-O-(3-hydroxymyristoyl)glucosamine acyltransferase (EC 2.3.1.191), encoded by WP_012506044.1.
- 2,3-Bis(3-hydroxytetradecanoyl)-beta-D-glucosaminyl 1-phosphate + UDP-2,3-bis(3-hydroxytetradecanoyl)glucosamine => H+ + Lipid A Disaccharide + UDP in the cytosol. Lipid A disaccaride synthase (EC 2.4.1.182), encoded by WP_012505006.1.
- ATP + Lipid A Disaccharide => ADP + H+ + 2,3,2'3'-Tetrakis(beta-hydroxymyristoyl)-D-glucosaminyl-1,6-beta-D-glucosamine 1,4'-bisphosphate in the cytosol. Tetraacyldisaccharide 4'kinase (EC 2.7.1.130), encoded by WP_012505078.1.
- H2O + UDP-2,3-bis(3-hydroxytetradecanoyl)glucosamine => 2 H+ + 2,3-Bis(3-hydroxytetradecanoyl)-beta-D-glucosaminyl 1-phosphate + UMP in the cytosol. UDP-sugar hydrolase (EC 3.6.1.54), no gene assigned.
- KDO(2)-lipid IV(A) with laurate + Myristoyl-ACP (n-C14:0ACP) => Acyl carrier protein + KDO(2)-lipid (A) in the cytosol. Endotoxin Synthesis (myristoyl transferase) (EC 2.3.1.243), no gene assigned.
- ATP [cytosol] + H2O [cytosol] + KDO(2)-lipid (A) [cytosol] => ADP [cytosol] + H+ [cytosol] + Phosphate [cytosol] + KDO(2)-lipid (A) [periplasm]. Lipid A transport via ABC system (periplasm), encoded by WP_012504941.1 or WP_012504981.1.
- KDO(2)-lipid (A) + Phosphatidylethanolamine (dihexadec-9enoyl, n-C16:1) => 1,2-Diacyl-sn-glycerol (dihexadec-9-enoyl, n-C16:1) + Phosphoethanolamine KDO(2)-lipid (A) in the periplasm. Phosphoethanolamine transferase (c-C16:1), no gene assigned.
- Phosphoethanolamine KDO(2)-lipid (A) [periplasm] => Phosphoethanolamine KDO(2)-lipid (A) [extracellular space]. Phosphoethanolamine lipid A transport via vector (periplasm to extracellular), no gene assigned.
- KDO(2)-lipid (A) + Phosphatidylethanolamine (dioctadec-11-enoyl, n-C18:1) => 1,2-Diacyl-sn-glycerol (dioctadec-11-enoyl, n-C18:1) + Phosphoethanolamine KDO(2)-lipid (A) in the periplasm. Phosphoethanolamine transferase (c-C16:1), no gene assigned.
- Sedoheptulose 7-phosphate => D-Glycero-D-manno-heptose 7-phosphate in the cytosol. Sedoheptulose 7-phosphate isomerase (EC 5.3.1.28), encoded by WP_012504850.1 or WP_012506296.1.
- ATP + D-Glycero-D-manno-heptose 7-phosphate => ADP + D-Glycero-D-manno-heptose 1,7-bisphosphate + H+ in the cytosol. D-glycero-D-manno-heptose 7-phosphate kinase, encoded by WP_012505589.1 or WP_012505879.1.
- D-Glycero-D-manno-heptose 1,7-bisphosphate + H2O => D-Glycero-D-manno-heptose 1-phosphate + Phosphate in the cytosol. D-glycero-D-manno-heptose 1,7-bisphosphate phosphatase, encoded by WP_012506294.1.
- ATP + D-Glycero-D-manno-heptose 1-phosphate + H+ => ADP-D-glycero-D-manno-heptose + Diphosphate in the cytosol. D-glycero-D-manno-hepose 1-phosphate adenyltransferase (EC 2.7.7.70), encoded by WP_012505589.1 or WP_012505879.1.
- ADP-D-glycero-D-manno-heptose => ADP-L-glycero-D-manno-heptose in the cytosol. ADP-D-glycero-D-manno-heptose epimerase (EC 5.1.3.20), encoded by WP_012505939.1 or WP_012506511.1.
- NAD+ + UDP-N-acetyl-D-glucosamine <=> H+ + NADH + UDP-2-acetamido-2-deoxy-alpha-D-ribo-hexopyranos-3-ulose in the cytosol. UDP-N-acetylglucosamine 3-dehydrogenase, NAD-dependent, no gene assigned.
- L-Glutamate + UDP-2-acetamido-2-deoxy-alpha-D-ribo-hexopyranos-3-ulose <=> 2-Oxoglutarate + UDP-2-N-acetylglucose-2,3-diamine in the cytosol. UDP-2-acetamido-2-deoxy-alpha-D-ribo-hexopyranos-3-ulose 3-aminotransferase, encoded by WP_012505602.1.
- L-Glutamate + UDP-4-keto-pyranose <=> 2-Oxoglutarate + Uridine 5''-diphospho-{beta}-4-deoxy-4-amino-L-arabinose in the cytosol. UDP-4''-ketopentose:UDP-4-amino-4-deoxy-L-arabinose aminotransferase (EC 2.6.1.87), encoded by WP_012505602.1.
- NAD+ + UDP-D-glucuronate => CO2 + NADH + UDP-4-keto-pyranose in the cytosol. UDP-glucuronate C-4'' decarboxylase (EC 1.1.1.305), no gene assigned.
- Undecaprenyl phosphate-4-amino-4-deoxy-L-arabinose [cytosol] => Undecaprenyl phosphate-4-amino-4-deoxy-L-arabinose [periplasm]. Transport (cytoplasm to periplasm), no gene assigned.

Genes: WP_012505939.1, WP_012506511.1, WP_012504937.1, WP_012504941.1, WP_012505589.1, WP_012505879.1, WP_012506294.1, WP_012504752.1, WP_012506411.1, WP_012505489.1, WP_012506702.1, WP_012506221.1, WP_012504981.1, WP_012505006.1, WP_012505304.1, WP_012504850.1, WP_012506296.1, WP_012505078.1, WP_012506044.1, WP_012505602.1, WP_012506559.1, WP_012504770.1, WP_012505092.1

Subsystem: Lipopolysaccharide Biosynthesis / Recycling